Secondary metabolism > terpenoids > cycloartenol biosynthesis > squalene epoxidase
Ceratophyllum demersum, MapMan bin assignment (PLAZA 5.0)

Identifier: 9.1.5.2
Parent bin: Secondary metabolism > terpenoids > cycloartenol biosynthesis

Genes assigned to this bin (2):
- CDE07G1285
- CDE01G0503
